Lysine biosynthesis - Paenibacillus larvae
KEGG pathway plv00300
Organism: Paenibacillus larvae (Prokaryotes > Bacteria > Bacilli > Paenibacillus)
Derived from the reference map by orthology, which does not show that the pathway is active here.
Class: Metabolism > Amino acid metabolism

[Lysine biosynthesis, DAP aminotransferase pathway, aspartate => lysine (module M00527, complete in this genome)]
Step 1: L-Aspartate => 4-Phospho-L-aspartate. ATP + L-Aspartate <=> ADP + 4-Phospho-L-aspartate (R00480, EC 2.7.2.4). Catalysed by aspartate kinase: dapG (ERIC2_c21090), lysC (ERIC2_c33030).
Step 2: 4-Phospho-L-aspartate => L-Aspartate 4-semialdehyde. L-Aspartate 4-semialdehyde + Orthophosphate + NADP+ <=> 4-Phospho-L-aspartate + NADPH + H+ (R02291, EC 1.2.1.11). Catalysed by aspartate-semialdehyde dehydrogenase: asd (ERIC2_c21100).
Step 3: L-Aspartate 4-semialdehyde => (2S,4S)-4-Hydroxy-2,3,4,5-tetrahydrodipicolinate. L-Aspartate 4-semialdehyde + Pyruvate <=> (2S,4S)-4-Hydroxy-2,3,4,5-tetrahydrodipicolinate + H2O (R10147, EC 4.3.3.7). Catalysed by 4-hydroxy-tetrahydrodipicolinate synthase: dapA (ERIC2_c21080).
Step 4: (2S,4S)-4-Hydroxy-2,3,4,5-tetrahydrodipicolinate => 2,3,4,5-Tetrahydrodipicolinate. 2,3,4,5-Tetrahydrodipicolinate + NAD+ + H2O <=> (2S,4S)-4-Hydroxy-2,3,4,5-tetrahydrodipicolinate + NADH + H+ (R04198, EC 1.17.1.8). Catalysed by 4-hydroxy-tetrahydrodipicolinate reductase: dapB (ERIC2_c13930). Alternatively: 2,3,4,5-Tetrahydrodipicolinate + NADP+ + H2O <=> (2S,4S)-4-Hydroxy-2,3,4,5-tetrahydrodipicolinate + NADPH + H+ (R04199, EC 1.17.1.8). Catalysed by 4-hydroxy-tetrahydrodipicolinate reductase: dapB.
Step 5: 2,3,4,5-Tetrahydrodipicolinate <=> LL-2,6-Diaminoheptanedioate. LL-2,6-Diaminoheptanedioate + 2-Oxoglutarate <=> 2,3,4,5-Tetrahydrodipicolinate + L-Glutamate + H2O (R07613, EC 2.6.1.83). Catalysed by LL-diaminopimelate aminotransferase: dapL (ERIC2_c24440).
Step 6: LL-2,6-Diaminoheptanedioate <=> meso-2,6-Diaminoheptanedioate (R02735, EC 5.1.1.7). Catalysed by diaminopimelate epimerase: dapF (ERIC2_c22800).
Step 7: meso-2,6-Diaminoheptanedioate => L-Lysine. meso-2,6-Diaminoheptanedioate <=> L-Lysine + CO2 (R00451, EC 4.1.1.20). Catalysed by diaminopimelate decarboxylase: lysA (ERIC2_c12980).

[Lysine biosynthesis, succinyl-DAP pathway, aspartate => lysine (module M00016, partly present)]
Step 1: L-Aspartate => 4-Phospho-L-aspartate. Reaction R00480 (dapG, lysC), as in step 1 of module M00527.
Step 2: 4-Phospho-L-aspartate => L-Aspartate 4-semialdehyde. Reaction R02291 (asd), as in step 2 of module M00527.
Step 3: L-Aspartate 4-semialdehyde => (2S,4S)-4-Hydroxy-2,3,4,5-tetrahydrodipicolinate. Reaction R10147 (dapA), as in step 3 of module M00527.
Step 4: (2S,4S)-4-Hydroxy-2,3,4,5-tetrahydrodipicolinate => 2,3,4,5-Tetrahydrodipicolinate. Reaction R04198 (dapB), as in step 4 of module M00527. Alternatively: Reaction R04199 (dapB), as in step 4 of module M00527.
Step 5: 2,3,4,5-Tetrahydrodipicolinate => N-Succinyl-2-L-amino-6-oxoheptanedioate. Reaction R04365. No gene is listed for this step.
Step 6: N-Succinyl-2-L-amino-6-oxoheptanedioate <=> N-Succinyl-LL-2,6-diaminoheptanedioate. N-Succinyl-LL-2,6-diaminoheptanedioate + 2-Oxoglutarate <=> N-Succinyl-2-L-amino-6-oxoheptanedioate + L-Glutamate (R04475, EC 2.6.1.17). Catalysed by acetylornithine/N-succinyldiaminopimelate aminotransferase: argD1 (ERIC2_c01250).
Step 7: N-Succinyl-LL-2,6-diaminoheptanedioate => LL-2,6-Diaminoheptanedioate. N-Succinyl-LL-2,6-diaminoheptanedioate + H2O <=> Succinate + LL-2,6-Diaminoheptanedioate (R02734, EC 3.5.1.18). Catalysed by succinyl-diaminopimelate desuccinylase: ytjP (ERIC2_c05420).
Step 8: LL-2,6-Diaminoheptanedioate <=> meso-2,6-Diaminoheptanedioate. Reaction R02735 (dapF), as in step 6 of module M00527.
Step 9: meso-2,6-Diaminoheptanedioate => L-Lysine. Reaction R00451 (lysA), as in step 7 of module M00527.

[Further reactions]
* L-2-Amino-6-oxoheptanedioate <=> meso-2,6-Diaminoheptanedioate. meso-2,6-Diaminoheptanedioate + NADP+ + H2O <=> L-2-Amino-6-oxoheptanedioate + Ammonia + NADPH + H+ (R02755, EC 1.4.1.16). Catalysed by diaminopimelate dehydrogenase: ddh (ERIC2_c02960).
* meso-2,6-Diaminoheptanedioate => UDP-N-acetylmuramoyl-L-alanyl-gamma-D-glutamyl-meso-2,6-diaminopimelate. ATP + UDP-N-acetylmuramoyl-L-alanyl-D-glutamate + meso-2,6-Diaminoheptanedioate <=> ADP + Orthophosphate + UDP-N-acetylmuramoyl-L-alanyl-gamma-D-glutamyl-meso-2,6-diaminopimelate (R02788, EC 6.3.2.13). Catalysed by UDP-N-acetylmuramoyl-L-alanyl-D-glutamate--2,6-diaminopimelate ligase: murE1 (ERIC2_c17530), murE2 (ERIC2_c24700).
* UDP-N-acetylmuramoyl-L-alanyl-gamma-D-glutamyl-meso-2,6-diaminopimelate => UDP-N-acetylmuramoyl-L-alanyl-D-glutamyl-6-carboxy-L-lysyl-D-alanyl-D-alanine. ATP + UDP-N-acetylmuramoyl-L-alanyl-gamma-D-glutamyl-meso-2,6-diaminopimelate + D-Alanyl-D-alanine <=> ADP + Orthophosphate + UDP-N-acetylmuramoyl-L-alanyl-D-glutamyl-6-carboxy-L-lysyl-D-alanyl-D-alanine (R04617, EC 6.3.2.10). Catalysed by UDP-N-acetylmuramoyl-tripeptide--D-alanyl-D-alanine ligase: murF (ERIC2_c24690).
* L-Homoserine <=> L-Aspartate 4-semialdehyde. L-Homoserine + NAD+ <=> L-Aspartate 4-semialdehyde + NADH + H+ (R01773, EC 1.1.1.3). Catalysed by homoserine dehydrogenase: hom (ERIC2_c28110).
* L-Homoserine <=> L-Aspartate 4-semialdehyde. L-Homoserine + NADP+ <=> L-Aspartate 4-semialdehyde + NADPH + H+ (R01775, EC 1.1.1.3). Catalysed by homoserine dehydrogenase: hom.

[Modules complete in this genome]
* Lysine biosynthesis, DAP dehydrogenase pathway, aspartate => lysine (M00526)
* Lysine biosynthesis, DAP aminotransferase pathway, aspartate => lysine (M00527)
